Thiamine diphosphate biosynthesis in Romboutsia ilealis

Class: Cofactor biosynthesis. Proteins placed by automatic annotation (unreviewed entries).

Member: tRNA uracil 4-sulfurtransferase (EC 2.8.1.4). Genes: thiI (CRIB_2143, A0A1V1I3F2)
  [ThiI sulfur-carrier protein]-S-sulfanyl-L-cysteine + a uridine in tRNA + 2 reduced [2Fe-2S]-[ferredoxin] + ATP + H(+) = [ThiI sulfur-carrier protein]-L-cysteine + a 4-thiouridine in tRNA + 2 oxidized [2Fe-2S]-[ferredoxin] + AMP + diphosphate [RHEA:24176]
  [ThiS sulfur-carrier protein]-C-terminal Gly-Gly-AMP + S-sulfanyl-L-cysteinyl-[cysteine desulfurase] + AH2 = [ThiS sulfur-carrier protein]-C-terminal-Gly-aminoethanethioate + L-cysteinyl-[cysteine desulfurase] + A + AMP + 2 H(+) [RHEA:43340]
